# Terpenoid backbone biosynthesis - Maribacter cobaltidurans
KEGG pathway marb00900
Organism: Maribacter cobaltidurans (Prokaryotes > Bacteria > Bacteroidota > Maribacter)
Projected from a reference pathway through KEGG orthologs, so not all of it need apply to this organism.
Class: Metabolism > Metabolism of terpenoids and polyketides

C10-C20 isoprenoid biosynthesis, bacteria (module M00364, complete in this genome)
(1) Dimethylallyl diphosphate + Isopentenyl diphosphate => Geranyl diphosphate. Dimethylallyl diphosphate + Isopentenyl diphosphate <=> Diphosphate + Geranyl diphosphate (R01658, EC 2.5.1.1). Catalysed by geranylgeranyl diphosphate synthase, type II: CJ263_07020.
(2) Geranyl diphosphate + Isopentenyl diphosphate => trans,trans-Farnesyl diphosphate. Geranyl diphosphate + Isopentenyl diphosphate <=> Diphosphate + trans,trans-Farnesyl diphosphate (R02003, EC 2.5.1.10). Catalysed by geranylgeranyl diphosphate synthase, type II: CJ263_07020.
(3) trans,trans-Farnesyl diphosphate + Isopentenyl diphosphate => Geranylgeranyl diphosphate. trans,trans-Farnesyl diphosphate + Isopentenyl diphosphate <=> Diphosphate + Geranylgeranyl diphosphate (R02061, EC 2.5.1.29). Catalysed by geranylgeranyl diphosphate synthase, type II: CJ263_07020.

C5 isoprenoid biosynthesis, mevalonate pathway (module M00095, partly present)
(1) Acetyl-CoA <=> Acetoacetyl-CoA. 2 Acetyl-CoA <=> CoA + Acetoacetyl-CoA (R00238, EC 2.3.1.9). Catalysed by acetyl-CoA C-acetyltransferase: CJ263_15230.
(2) Acetoacetyl-CoA + Acetyl-CoA => (S)-3-Hydroxy-3-methylglutaryl-CoA. Reaction R01978. No gene is listed for this step.
(3) (S)-3-Hydroxy-3-methylglutaryl-CoA => (R)-Mevalonate. Reaction R02082. No gene is listed for this step.
(4) (R)-Mevalonate => (R)-5-Phosphomevalonate. ATP + (R)-Mevalonate <=> ADP + (R)-5-Phosphomevalonate (R02245, EC 2.7.1.36). Catalysed by mevalonate kinase: CJ263_10445.
(5) (R)-5-Phosphomevalonate => (R)-5-Diphosphomevalonate. Reaction R03245. No gene is listed for this step.
(6) (R)-5-Diphosphomevalonate => Isopentenyl diphosphate. ATP + (R)-5-Diphosphomevalonate <=> ADP + Orthophosphate + Isopentenyl diphosphate + CO2 (R01121, EC 4.1.1.33). Catalysed by diphosphomevalonate decarboxylase: CJ263_10440.
(7) Isopentenyl diphosphate <=> Dimethylallyl diphosphate (R01123, EC 5.3.3.2). Catalysed by isopentenyl-diphosphate Delta-isomerase: CJ263_14440.

Further reactions
(S)-3-Hydroxy-3-methylglutaryl-CoA <=> (R)-Mevalonate. (R)-Mevalonate + CoA + 2 NAD+ <=> (S)-3-Hydroxy-3-methylglutaryl-CoA + 2 NADH + 2 H+ (R02081, EC 1.1.1.88). Catalysed by hydroxymethylglutaryl-CoA reductase: CJ263_10755.
D-Glyceraldehyde 3-phosphate + Pyruvate <=> 1-Deoxy-D-xylulose 5-phosphate. Pyruvate + D-Glyceraldehyde 3-phosphate <=> 1-Deoxy-D-xylulose 5-phosphate + CO2 (R05636, EC 2.2.1.7). Catalysed by 1-deoxy-D-xylulose-5-phosphate synthase: CJ263_07105.
trans,trans-Farnesyl diphosphate => di-trans,poly-cis-Undecaprenyl diphosphate. trans,trans-Farnesyl diphosphate + 8 Isopentenyl diphosphate <=> di-trans,poly-cis-Undecaprenyl diphosphate + 8 Diphosphate (R06447, EC 2.5.1.31). Catalysed by undecaprenyl diphosphate synthase: CJ263_03860.
trans,trans-Farnesyl diphosphate => all-trans-Octaprenyl diphosphate. trans,trans-Farnesyl diphosphate + 5 Isopentenyl diphosphate <=> all-trans-Octaprenyl diphosphate + 5 Diphosphate (R09248, EC 2.5.1.90). Catalysed by octaprenyl-diphosphate synthase: CJ263_13405.
S-Farnesyl protein => Protein C-terminal S-farnesyl-L-cysteine. S-Farnesyl protein + H2O <=> Protein C-terminal S-farnesyl-L-cysteine + Peptide (R09845, EC 3.4.24.84). Catalysed by STE24 endopeptidase: CJ263_01010.

Modules complete in this genome
C10-C20 isoprenoid biosynthesis, bacteria (M00364)
